A KEGG organism pathway
Organism: Paraburkholderia caledonica (Prokaryotes > Bacteria > Betaproteobacteria > Paraburkholderia)
Projected from a reference pathway through KEGG orthologs, so not all of it need apply to this organism.
Only part of this genome's gene assignments is listed here.

[Reaction sequence 1]
1) Oxaloacetate + Propanoyl-CoA <=> 2-Methylcitrate. 2-Methylcitrate + CoA <=> Propanoyl-CoA + Oxaloacetate + H2O (R00931, EC 2.3.3.5). Catalysed by 2-methylcitrate synthase: CUJ87_30010.
2) 2-Methylcitrate => 2-Methyl-trans-aconitate. 2-Methylcitrate <=> 2-Methyl-trans-aconitate + H2O (R11263, EC 4.2.1.117). Catalysed by 2-methylcitrate dehydratase (2-methyl-trans-aconitate forming): acnD (CUJ87_30015).
3) 2-Methyl-trans-aconitate <=> (Z)-But-2-ene-1,2,3-tricarboxylate (R11264, EC 5.3.3.-). Catalysed by 2-methylaconitate isomerase: prpF (CUJ87_30020).
- Alternative to steps 2-3: 2-Methylcitrate => (Z)-But-2-ene-1,2,3-tricarboxylate. 2-Methylcitrate <=> (Z)-But-2-ene-1,2,3-tricarboxylate + H2O (R04424, EC 4.2.1.79). Catalysed by 2-methylcitrate dehydratase: prpD (CUJ87_27450).
4) (Z)-But-2-ene-1,2,3-tricarboxylate <=> (2S,3R)-3-Hydroxybutane-1,2,3-tricarboxylate. (2S,3R)-3-Hydroxybutane-1,2,3-tricarboxylate <=> (Z)-But-2-ene-1,2,3-tricarboxylate + H2O (R04425, EC 4.2.1.99). Catalysed by aconitate hydratase A / 2-methylisocitrate dehydratase: acnA (CUJ87_27455).
5) (2S,3R)-3-Hydroxybutane-1,2,3-tricarboxylate <=> Succinate. (2S,3R)-3-Hydroxybutane-1,2,3-tricarboxylate <=> Pyruvate + Succinate (R00409, EC 4.1.3.30). Catalysed by isocitrate/methylisocitrate lyase: CUJ87_06150.
6) Succinate => Fumarate. Quinone + Succinate <=> Hydroquinone + Fumarate (R02164, EC 1.3.5.1). Catalysed by succinate dehydrogenase flavoprotein subunit: CUJ87_27410; succinate dehydrogenase iron-sulfur subunit: sdhB (CUJ87_26785), sdhB (CUJ87_27405); succinate dehydrogenase cytochrome b subunit: sdhC (CUJ87_26770), sdhC (CUJ87_27420); succinate dehydrogenase membrane anchor subunit: sdhD (CUJ87_26775), sdhD (CUJ87_27415).
7) Fumarate => (S)-Malate. (S)-Malate <=> Fumarate + H2O (R01082, EC 4.2.1.2). Catalysed by fumarate hydratase, class I: CUJ87_10625; fumarate hydratase, class II: fumC (CUJ87_12620).
8) (S)-Malate => Oxaloacetate. (S)-Malate + NAD+ <=> Oxaloacetate + NADH + H+ (R00342, EC 1.1.1.37). Catalysed by malate dehydrogenase: CUJ87_27430.

[Further reactions]
- Propanoyl-CoA <=> Propenoyl-CoA. Electron-transferring flavoprotein + Propanoyl-CoA <=> Reduced electron-transferring flavoprotein + Propenoyl-CoA (R04432, EC 1.3.8.1). Catalysed by butyryl-CoA dehydrogenase: CUJ87_01020.
- Propenoyl-CoA <=> 3-Hydroxypropionyl-CoA. 3-Hydroxypropionyl-CoA <=> Propenoyl-CoA + H2O (R03045, EC 4.2.1.17). Catalysed by enoyl-CoA hydratase: CUJ87_15195.
- 3-Oxopropanoate => Acetyl-CoA. 3-Oxopropanoate + CoA + NAD+ <=> Acetyl-CoA + CO2 + NADH + H+ (R00705, EC 1.2.1.18, 1.2.1.27). Catalysed by malonate-semialdehyde dehydrogenase (acetylating) / methylmalonate-semialdehyde dehydrogenase: mmsA (CUJ87_17020), mmsA (CUJ87_18090), mmsA (CUJ87_22935).
- 3-Oxopropanoate => Acetyl-CoA. 3-Oxopropanoate + CoA + NADP+ <=> Acetyl-CoA + CO2 + NADPH + H+ (R00706, EC 1.2.1.18). Catalysed by malonate-semialdehyde dehydrogenase (acetylating) / methylmalonate-semialdehyde dehydrogenase: mmsA.
- Propanoyl-CoA <=> Propionyladenylate. Propionyladenylate + CoA <=> AMP + Propanoyl-CoA (R00926, EC 6.2.1.1, 6.2.1.17). Catalysed by acetyl-CoA synthetase: acs (CUJ87_10610), CUJ87_22940, acs (CUJ87_24745); propionyl-CoA synthetase: CUJ87_11850.
- Propionyladenylate <=> Propanoate. ATP + Propanoate <=> Diphosphate + Propionyladenylate (R01354, EC 6.2.1.1, 6.2.1.17). Catalysed by acetyl-CoA synthetase: acs, CUJ87_22940; propionyl-CoA synthetase: CUJ87_11850.
- Propanoate <=> Propanoyl-CoA. ATP + Propanoate + CoA <=> ADP + Orthophosphate + Propanoyl-CoA (R00920, EC 6.2.1.13). Catalysed by acetate---CoA ligase (ADP-forming): CUJ87_21365.
- Propanoyl phosphate <=> Propanoyl-CoA. Propanoyl-CoA + Orthophosphate <=> Propanoyl phosphate + CoA (R00921, EC 2.3.1.8). Catalysed by phosphate acetyltransferase: CUJ87_23950, CUJ87_24655.
- Enzyme N6-(dihydrolipoyl)lysine => Enzyme N6-(lipoyl)lysine. Enzyme N6-(dihydrolipoyl)lysine + NAD+ <=> Enzyme N6-(lipoyl)lysine + NADH + H+ (R07618, EC 1.8.1.4). Catalysed by dihydrolipoyl dehydrogenase: lpdA (CUJ87_05580), lpdA (CUJ87_09650), lpdA (CUJ87_32560).
- Propanoate <=> Propanoyl-CoA. Acetyl-CoA + Propanoate <=> Acetate + Propanoyl-CoA (R00928, EC 2.8.3.1). Catalysed by propionate CoA-transferase: CUJ87_25260, CUJ87_25305.
- Propanoate <=> Propanoyl phosphate. ATP + Propanoate <=> ADP + Propanoyl phosphate (R01353, EC 2.7.2.1). Catalysed by acetate kinase: CUJ87_21610, CUJ87_23945, CUJ87_24650.
- 3-Oxopropanoate <=> beta-Alanine. L-Alanine + 3-Oxopropanoate <=> Pyruvate + beta-Alanine (R00907, EC 2.6.1.18). Catalysed by beta-alanine--pyruvate transaminase: CUJ87_25385.
- beta-Alanine <=> 3-Oxopropanoate. beta-Alanine + 2-Oxoglutarate <=> 3-Oxopropanoate + L-Glutamate (R00908, EC 2.6.1.19). Catalysed by 4-aminobutyrate aminotransferase: CUJ87_17640.
- Acetyl-CoA => Malonyl-CoA. ATP + Acetyl-CoA + HCO3- <=> ADP + Orthophosphate + Malonyl-CoA (R00742, EC 6.4.1.2). Catalysed by acetyl-CoA carboxylase, biotin carboxylase subunit: accC (CUJ87_14845); acetyl-CoA carboxylase carboxyl transferase subunit alpha: CUJ87_05995; acetyl-CoA carboxylase carboxyl transferase subunit beta: CUJ87_27110; acetyl-CoA carboxylase biotin carboxyl carrier protein: CUJ87_14840.
- (S)-Methylmalonate semialdehyde => Propanoyl-CoA. (S)-Methylmalonate semialdehyde + CoA + NAD+ <=> Propanoyl-CoA + CO2 + NADH + H+ (R00935, EC 1.2.1.27). Catalysed by malonate-semialdehyde dehydrogenase (acetylating) / methylmalonate-semialdehyde dehydrogenase: mmsA.
- Glycerone phosphate => Methylglyoxal. Glycerone phosphate <=> Methylglyoxal + Orthophosphate (R01016, EC 4.2.3.3). Catalysed by methylglyoxal synthase: CUJ87_11570.
- (S)-Lactate <=> Lactoyl-CoA. Lactoyl-CoA + Propanoate <=> (S)-Lactate + Propanoyl-CoA (R01449, EC 2.8.3.1). Catalysed by propionate CoA-transferase: CUJ87_25260, CUJ87_25305.

Name of this pathway: Propanoate metabolism - Paraburkholderia caledonica
KEGG pathway pcj00640
Class: Metabolism > Carbohydrate metabolism

[Modules complete in this genome]
- Methylcitrate cycle (M00982)
